Organism: Marinilabilia salmonicolor. Proteins placed by automatic annotation (unreviewed entries).

Sub-pathway: phenylpyruvate from prephenate
Step 1 of 1: prephenate dehydratase (EC 4.2.1.51). Genes: DFO77_11161 (A0A2T0XN77)
  prephenate + H(+) = 3-phenylpyruvate + CO2 + H2O [RHEA:21648]

Pathway: L-phenylalanine biosynthesis (amino-acid biosynthesis) in Marinilabilia salmonicolor.
